Fructose and mannose metabolism in unclassified Collinsella (metagenomic species pangenome msp_1436)
Subsystem of Gut microbiome atlas model msp_1436, a genome-scale metabolic model of unclassified Collinsella (metagenomic species pangenome msp_1436). It holds 7 reactions.
The model file names no subsystems; reactions are grouped by the subsystem or pathway that their identifiers have in BiGG, VMH, KEGG or MetaCyc, so a group may be only a fragment of its pathway.

- L-Rhamnulose 1-phosphate ⇌ Glycerone-phosphate + L-Lactaldehyde in the cytosol. L-Rhamnulose-1-phosphate lactaldehyde-lyase (EC 4.1.2.19), no gene assigned.
- NADPH + H+ + GDP-4-dehydro-D-rhamnose → NADP + GDP-L-fucose in the cytosol. GDP-L-fucose:NADP+ 4-oxidoreductase (3,5-epimerizing) (EC 1.1.1.271), no gene assigned.
- H+ + D-Mannose + Protein N-pros-phosphohistidine → D-mannose-6-phosphate + Protein histidine in the cytosol. Protein-N(pai)-phosphohistidine:sugar N(pai)-phosphotransferase (EC 2.7.1.69), no gene assigned.
- D-mannose-6-phosphate ⇌ D-Mannose1-phosphate in the cytosol. D-Mannose 6-phosphate 1,6-phosphomutase (EC 5.4.2.8), no gene assigned.
- GTP + D-Mannose1-phosphate ⇌ PPi + GDP-mannose in the cytosol. GTP:alpha-D-mannose-1-phosphate guanylyltransferase (EC 2.7.7.13), no gene assigned.
- H+ + D-Fructose + Protein N-pros-phosphohistidine → D-fructose-1-phosphate + Protein histidine in the cytosol. Protein-N(pai)-phosphohistidine:sugar N(pai)-phosphotransferase (EC 2.7.1.69), no gene assigned.
- ATP + D-fructose-1-phosphate → ADP + D-fructose-1,6-bisphosphate in the cytosol. ATP:D-fructose-1-phosphate 6-phosphotransferase (EC 2.7.1.56), no gene assigned.